Organism: Aquimarina amphilecti. Proteins placed by automatic annotation (unreviewed entries).

Member: N-acetylmuramic acid 6-phosphate etherase (EC 4.2.1.126). Genes: murQ (SAMN04487910_4134, A0A1H7VQU1)
  N-acetyl-D-muramate 6-phosphate + H2O = N-acetyl-D-glucosamine 6-phosphate + (R)-lactate [RHEA:26410]

Pathway: N-acetylmuramate degradation (amino-sugar metabolism) in Aquimarina amphilecti.
